# Viral life cycle - HIV-1 - Streptomyces profundus
KEGG pathway sprf03250
Organism: Streptomyces profundus (Prokaryotes > Bacteria > Actinomycetota > Streptomyces)
Derived from the reference map by orthology, which does not show that the pathway is active here.
Class: Genetic Information Processing > Information processing in viruses

[Genes]
  K4G22_14345: peptidylprolyl isomerase [K03767; EC 5.2.1.8]
  K4G22_14555: peptidylprolyl isomerase [K03767; EC 5.2.1.8]
